A KEGG organism pathway
Organism: Streptomyces griseoaurantiacus (Prokaryotes > Bacteria > Actinomycetota > Streptomyces)
The steps and any description are KEGG's general ones. This genome's genes are matched to them by orthology.
Only part of this genome's gene assignments is listed here.

Reactions:
* Propenoyl-CoA <=> 3-Hydroxypropionyl-CoA. 3-Hydroxypropionyl-CoA <=> Propenoyl-CoA + H2O (R03045, EC 4.2.1.17). Catalysed by enoyl-CoA hydratase: V9K83_09335.
* 3-Oxopropanoate => Acetyl-CoA. 3-Oxopropanoate + CoA + NAD+ <=> Acetyl-CoA + CO2 + NADH + H+ (R00705, EC 1.2.1.18, 1.2.1.27). Catalysed by malonate-semialdehyde dehydrogenase (acetylating) / methylmalonate-semialdehyde dehydrogenase: V9K83_02320.
* 3-Oxopropanoate => Acetyl-CoA. 3-Oxopropanoate + CoA + NADP+ <=> Acetyl-CoA + CO2 + NADPH + H+ (R00706, EC 1.2.1.18). Catalysed by malonate-semialdehyde dehydrogenase (acetylating) / methylmalonate-semialdehyde dehydrogenase: V9K83_02320.
* (S)-Methylmalonyl-CoA <=> (R)-Methylmalonyl-CoA. (R)-Methylmalonyl-CoA <=> (S)-Methylmalonyl-CoA (R02765, EC 5.1.99.1). Catalysed by methylmalonyl-CoA/ethylmalonyl-CoA epimerase: mce (V9K83_09705).
* Propanoyl phosphate <=> Propanoyl-CoA. Propanoyl-CoA + Orthophosphate <=> Propanoyl phosphate + CoA (R00921, EC 2.3.1.8). Catalysed by phosphate acetyltransferase: pta (V9K83_09565).
* 2-Oxobutanoate <=> Propanoyl-CoA. 2-Oxobutanoate + CoA <=> Propanoyl-CoA + Formate (R06987, EC 2.3.1.54). Catalysed by formate C-acetyltransferase: pflB (V9K83_03540).
* Thiamin diphosphate + 2-Oxobutanoate => 2-(alpha-Hydroxypropyl)thiamine diphosphate. 2-Oxobutanoate + Thiamin diphosphate <=> 2-(alpha-Hydroxypropyl)thiamine diphosphate + CO2 (R10996, EC 1.2.4.4). Catalysed by 2-oxoisovalerate dehydrogenase E1 component subunit alpha: pdhA (V9K83_16070), pdhA (V9K83_16125).
* 2-(alpha-Hydroxypropyl)thiamine diphosphate + Enzyme N6-(lipoyl)lysine <=> Enzyme N6-(S-propyldihydrolipoyl)lysine + Thiamin diphosphate (R10997, EC 1.2.4.4). Catalysed by 2-oxoisovalerate dehydrogenase E1 component subunit alpha: pdhA.
* Enzyme N6-(dihydrolipoyl)lysine => Enzyme N6-(lipoyl)lysine. Enzyme N6-(dihydrolipoyl)lysine + NAD+ <=> Enzyme N6-(lipoyl)lysine + NADH + H+ (R07618, EC 1.8.1.4). Catalysed by dihydrolipoyl dehydrogenase: lpdA (V9K83_24035).
* beta-Alanine <=> 3-Oxopropanoate. beta-Alanine + 2-Oxoglutarate <=> 3-Oxopropanoate + L-Glutamate (R00908, EC 2.6.1.19). Catalysed by 4-aminobutyrate aminotransferase / (S)-3-amino-2-methylpropionate transaminase / 5-aminovalerate transaminase: gabT (V9K83_08365).
* (S)-Methylmalonate semialdehyde => Propanoyl-CoA. (S)-Methylmalonate semialdehyde + CoA + NAD+ <=> Propanoyl-CoA + CO2 + NADH + H+ (R00935, EC 1.2.1.27). Catalysed by malonate-semialdehyde dehydrogenase (acetylating) / methylmalonate-semialdehyde dehydrogenase: V9K83_02320.
* Succinate <=> Succinyl-CoA. ATP + Succinate + CoA <=> ADP + Orthophosphate + Succinyl-CoA (R00405, EC 6.2.1.5). Catalysed by succinyl-CoA synthetase alpha subunit: sucD (V9K83_12640); succinyl-CoA synthetase beta subunit: sucC (V9K83_12645).

This pathway is Propanoate metabolism - Streptomyces griseoaurantiacus.
KEGG pathway sgrs00640
Class: Metabolism > Carbohydrate metabolism
